Pathway: Biosynthesis of various plant secondary metabolites - Escherichia marmotae
KEGG pathway ema00999
Organism: Escherichia marmotae (Prokaryotes > Bacteria > Enterobacteria > Escherichia)
Genes are placed on KEGG's reference pathway by orthology. The organism may not use every step.
Class: Metabolism > Biosynthesis of other secondary metabolites

[Reactions]
- L-Methionine => S-Adenosyl-L-methionine. Orthophosphate + Diphosphate + S-Adenosyl-L-methionine <=> ATP + L-Methionine + H2O (R00177, EC 2.5.1.6). Catalysed by S-adenosylmethionine synthetase: metK (C1192_20850).
- cis-beta-D-Glucosyl-2-hydroxycinnamate => cis-2-Hydroxycinnamate. cis-beta-D-Glucosyl-2-hydroxycinnamate + H2O <=> cis-2-Hydroxycinnamate + D-Glucose (R04998, EC 3.2.1.21). Catalysed by beta-glucosidase: C1192_01295.
- 3-Dehydroshikimate => 3,5-Dehydroshikimate. 3-Dehydroshikimate + NADP+ <=> 3,5-Dehydroshikimate + NADPH + H+ (R12885, EC 1.1.1.25). Catalysed by shikimate dehydrogenase: C1192_14310.
